tRNA modification in Methanolacinia petrolearia DSM 11571

Genome GCF_000147875.1 (Euryarchaeota); 36 of 67 orthologous groups present.

- DusA, tRNA-dihydrouridine synthase (COG0042; EC 1.3.1.91): MPET_RS05115 (WP_013328943.1, 380 aa)
  (1) 5,6-dihydrouridine(20) in tRNA + NADP(+) = uridine(20) in tRNA + NADPH + H(+). (2) 5,6-dihydrouridine(20) in tRNA + NAD(+) = uridine(20) in tRNA + NADH + H(+)
- MiaB, tRNA A37 methylthiotransferase MiaB (COG0621; EC 2.8.4.3): MPET_RS13575 (WP_013330605.1, 404 aa)
  N(6)-dimethylallyladenosine(37) in tRNA + (sulfur carrier)-SH + AH2 + 2 S-adenosyl-L-methionine = 2-methylsulfanyl-N(6)-dimethylallyladenosine(37) in tRNA + (sulfur carrier)-H + 5'-deoxyadenosine + L-methionine + A + S-adenosyl-L-homocysteine + 2 H(+)
- TsaC, tRNA A37 threonylcarbamoyladenosine synthetase subunit TsaC/SUA5/YrdC (COG0009; EC 2.7.7.87): MPET_RS09985 (WP_318238902.1, 188 aa)
  L-threonine + hydrogencarbonate + ATP = L-threonylcarbamoyladenylate + diphosphate + H2O
- TsaD, tRNA A37 threonylcarbamoyltransferase TsaD (COG0533; EC 2.3.1.234): MPET_RS00490 (WP_013328057.1, 528 aa)
  L-threonylcarbamoyladenylate + adenosine(37) in tRNA = N(6)-L-threonylcarbamoyladenosine(37) in tRNA + AMP + H(+)
- Bud32, tRNA A37 threonylcarbamoyltransferase component Bud32 (COG3642): MPET_RS00490 (WP_013328057.1, 528 aa)
- Pcc1, tRNA A37 threonylcarbamoyladenosine modification (KEOPS) complex,  Pcc1 subunit (COG2892): MPET_RS04915 (WP_013328908.1, 84 aa)
- Trm11, tRNA G10 N-methylase Trm11 (COG1041; EC 2.1.1.214): MPET_RS03410 (WP_013328626.1, 317 aa)
  guanosine(10) in tRNA + S-adenosyl-L-methionine = N(2)-methylguanosine(10) in tRNA + S-adenosyl-L-homocysteine + H(+)
- MnmE, tRNA U34 5-carboxymethylaminomethyl modifying GTPase MnmE/TrmE (COG0486): MPET_RS03775 (WP_013328696.1, 213 aa)
- QueC, 7-cyano-7-deazaguanine synthase (queuosine biosynthesis) (COG0603; EC 6.3.4.20): MPET_RS03085 (WP_013328560.1, 221 aa)
  7-carboxy-7-carbaguanine + NH4(+) + 2 ATP = 7-cyano-7-carbaguanine + 2 AMP + 2 diphosphate + 2 H(+)
- QueD, 6-pyruvoyl-tetrahydropterin synthase (COG0720; EC 4.1.2.50): MPET_RS03075 (WP_013328558.1, 134 aa)
  7,8-dihydroneopterin 3'-triphosphate + H2O = 6-carboxy-5,6,7,8-tetrahydropterin + triphosphate + acetaldehyde + 2 H(+)
- QueE, 7-carboxy-7-deazaguanine synthase NrdG/QueE (COG0602; EC:4.3.99.3): MPET_RS03080 (WP_013328559.1, 204 aa)
  6-carboxy-5,6,7,8-tetrahydropterin + H(+) = 7-carboxy-7-carbaguanine + NH4(+)
- QueG, Epoxyqueuosine reductase QueG (queuosine biosynthesis) (COG1600; EC 1.17.99.6): MPET_RS08685 (WP_013329649.1, 224 aa), MPET_RS12675 (WP_013330429.1, 237 aa), MPET_RS12865 (WP_013330467.1, 231 aa), MPET_RS12945 (WP_013330483.1, 241 aa)
  epoxyqueuosine(34) in tRNA + AH2 = queuosine(34) in tRNA + A + H2O
- CCA1, tRNA nucleotidyltransferase (CCA-adding enzyme) (COG1746; EC 2.7.7.72): MPET_RS06355 (WP_013329190.1, 455 aa)
  a tRNA precursor + 2 CTP + ATP = a tRNA with a 3' CCA end + 3 diphosphate
- Cgi121, tRNA threonylcarbamoyladenosine modification (KEOPS) complex,  Cgi121 subunit (COG1617): MPET_RS14250 (WP_013330739.1, 202 aa)
- Gcd14, tRNA A58 N-methylase Trm61 (COG2519; EC 2.1.1.220): MPET_RS04820 (WP_013328889.1, 243 aa)
  adenosine(58) in tRNA + S-adenosyl-L-methionine = N(1)-methyladenosine(58) in tRNA + S-adenosyl-L-homocysteine + H(+)
- Pus10, tRNA U54 and U55 pseudouridine synthase Pus10 (COG1258; EC 5.4.99.25): MPET_RS09385 (WP_013329785.1, 419 aa)
  uridine(55) in tRNA = pseudouridine(55) in tRNA
- SEN2, tRNA splicing endonuclease subunit SEN34 (COG1676; EC 4.6.1.16): MPET_RS12955 (WP_048130864.1, 333 aa)
  pretRNA = a 3'-half-tRNA molecule with a 5'-OH end + a 5'-half-tRNA molecule with a 2',3'-cyclic phosphate end + an intron with a 2',3'-cyclic phosphate and a 5'-hydroxyl terminus
- TadA, tRNA(Arg) A34 adenosine deaminase TadA (COG0590; EC 3.5.4.33): MPET_RS11345 (WP_013330174.1, 148 aa)
  adenosine(34) in tRNA + H2O + H(+) = inosine(34) in tRNA + NH4(+)
- Tgt, Queuine/archaeosine tRNA-ribosyltransferase (COG0343; EC 2.4.2.29): MPET_RS10545 (WP_013330016.1, 490 aa)
  7-aminomethyl-7-carbaguanine + guanosine(34) in tRNA = 7-aminomethyl-7-carbaguanosine(34) in tRNA + guanine
- Thg1, tRNA(His) 5'-end guanylyltransferase (COG4021; EC 2.7.7.79): MPET_RS10765 (WP_013330060.1, 242 aa)
  a 5'-end ribonucleotide-tRNA(His) + GTP + ATP + H2O = a 5'-end phospho-guanosine-ribonucleotide-tRNA(His) + AMP + 2 diphosphate + H(+)
- TiaS, tRNA(Ile2) C34 agmatinyltransferase TiaS (COG1571; EC 6.3.4.22): MPET_RS00410 (WP_013328041.1, 405 aa), MPET_RS06195 (WP_013329159.1, 246 aa), MPET_RS06300 (WP_013329179.1, 372 aa), MPET_RS12540 (WP_013330401.1, 332 aa), MPET_RS12545 (WP_013330402.1, 292 aa)
  cytidine(34) in tRNA(Ile2) + agmatine + ATP + H2O = 2-agmatinylcytidine(34) in tRNA(Ile2) + AMP + 2 phosphate + 2 H(+)
- TilS, tRNA(Ile)-lysidine synthase TilS/MesJ or tRNA-C32 2-thiocytidine synthase TtcA (COG0037; EC 6.3.4.19;EC 2.8.1.-): MPET_RS13080 (WP_013330508.1, 295 aa)
  cytidine(34) in tRNA(Ile2) + L-lysine + ATP = lysidine(34) in tRNA(Ile2) + AMP + diphosphate + H(+)
- Trm5, tRNA-G37 N-methylase Trm5 (COG2520; EC 2.1.1.228): MPET_RS02770 (WP_013328499.1, 304 aa), MPET_RS04290 (WP_013328790.1, 266 aa), MPET_RS05040 (WP_013328929.1, 296 aa)
  guanosine(37) in tRNA + S-adenosyl-L-methionine = N(1)-methylguanosine(37) in tRNA + S-adenosyl-L-homocysteine + H(+)
- Trm7, tRNA-C32/G34 (ribose-2'-O)-methylase Trm7 (COG0293; EC 2.1.1.205): MPET_RS06500 (WP_013329218.1, 199 aa)
  cytidine(32)/guanosine(34) in tRNA + 2 S-adenosyl-L-methionine = 2'-O-methylcytidine(32)/2'-O-methylguanosine(34) in tRNA + 2 S-adenosyl-L-homocysteine + 2 H(+)
- TrmA, tRNA/tmRNA/rRNA uracil-C5-methylase, TrmA/RlmC/RlmD family (COG2265; EC 2.1.1.35;EC 2.1.1.189;EC 2.1.1.190): MPET_RS02595 (WP_013328463.1, 282 aa), MPET_RS14095 (WP_013330709.1, 282 aa)
  uridine(54) in tRNA + S-adenosyl-L-methionine = 5-methyluridine(54) in tRNA + S-adenosyl-L-homocysteine + H(+); uridine(747) in 23S rRNA + S-adenosyl-L-methionine = 5-methyluridine(747) in 23S rRNA + S-adenosyl-L-homocysteine + H(+); uridine(1939) in 23S rRNA + S-adenosyl-L-methionine = 5-methyluridine(1939) in 23S rRNA + S-adenosyl-L-homocysteine + H(+)
- TrmJ, tRNA-C32,U32 (ribose-2'-O)-methylase TrmJ or a related methyltransferase (COG0565; EC 2.1.1.200): MPET_RS09780 (WP_013329864.1, 247 aa)
  (1) cytidine(32) in tRNA + S-adenosyl-L-methionine = 2'-O-methylcytidine(32) in tRNA + S-adenosyl-L-homocysteine + H(+). (2) uridine(32) in tRNA + S-adenosyl-L-methionine = 2'-O-methyluridine(32) in tRNA + S-adenosyl-L-homocysteine + H(+)
- Dcm, tRNA-C38 C5-methylase DNMT2/TRDMT1 (COG0270; EC 2.1.1.204): MPET_RS10910 (WP_013330088.1, 421 aa)
  cytidine(38) in tRNA + S-adenosyl-L-methionine = 5-methylcytidine(38) in tRNA + S-adenosyl-L-homocysteine + H(+)
- CmoM, tRNA-U34 5-carboxymethoxyuridine methylase CmoM (COG2227; EC:2.1.1.-): MPET_RS01255 (WP_013328205.1, 280 aa), MPET_RS06980 (WP_013329312.1, 309 aa), MPET_RS07120 (WP_013329339.1, 710 aa), MPET_RS12935 (WP_013330481.1, 288 aa), MPET_RS14270 (WP_013328002.1, 550 aa)
- TrmO, tRNA (Thr-GGU) A37 N6-methylase (COG1720; EC 2.1.1.-): MPET_RS00145 (WP_013327989.1, 148 aa), MPET_RS04345 (WP_013328801.1, 192 aa), MPET_RS07665 (WP_013329445.1, 188 aa), MPET_RS12250 (WP_013330350.1, 181 aa)
- TrmY, tRNA pseudouridine-54 N-methylase (COG1901; EC 2.1.1.257): MPET_RS09380 (WP_013329784.1, 189 aa)
  pseudouridine(54) in tRNA + S-adenosyl-L-methionine = N(1)-methylpseudouridine(54) in tRNA + S-adenosyl-L-homocysteine + H(+)
- Trm1, tRNA-G26 N,N-dimethylase Trm1 (COG1867; EC 2.1.1.216): MPET_RS04705 (WP_013328868.1, 369 aa)
  guanosine(26) in tRNA + 2 S-adenosyl-L-methionine = N(2)-dimethylguanosine(26) in tRNA + 2 S-adenosyl-L-homocysteine + 2 H(+)
- TruA, tRNA-U38,U39,U40 pseudouridine synthase TruA (COG0101; EC 5.4.99.12): MPET_RS02865 (WP_013328517.1, 261 aa)
  uridine(38/39/40) in tRNA = pseudouridine(38/39/40) in tRNA
- TruB, tRNA-U55 pseudouridine synthase TruB (COG0130; EC 5.4.99.25): MPET_RS01965 (WP_013328341.1, 305 aa)
  uridine(55) in tRNA = pseudouridine(55) in tRNA
- TruD, tRNA(Glu) U13 pseudouridine synthase TruD (COG0585; EC 5.4.99.27): MPET_RS03995 (WP_013328736.1, 423 aa)
  uridine(13) in tRNA = pseudouridine(13) in tRNA
- Tyw1, Wyosine [tRNA(Phe)-imidazoG37] synthetase (COG0731; EC 4.1.3.44): MPET_RS03110 (WP_013328565.1, 299 aa), MPET_RS04965 (WP_013328914.1, 317 aa)
  N(1)-methylguanosine(37) in tRNA(Phe) + pyruvate + S-adenosyl-L-methionine = 4-demethylwyosine(37) in tRNA(Phe) + 5'-deoxyadenosine + L-methionine + CO2 + H2O
- , Predicted subunit of tRNA(5-methylaminomethyl-2-thiouridylate) methyltransferase (COG2117): MPET_RS09340 (WP_013329776.1, 197 aa)
Not found in this genome: MiaA (COG0324), MiaE (COG4445), TsaB (COG1214), TsaE (COG0802), TcdA (COG1179), TrmB (COG0220), TrmD (COG0336), MnmA (COG0482), MnmC (COG4121), MnmG (COG0445), PcnB (COG0617), QueA (COG0809), QueFC (COG0780), SelU (COG2603), SpoU (COG0566), Tan1 (COG1818), RluF (COG1187), TmcA (COG1444), TmcAL (COG1323), Trl1 (COG5324), Trm4 (COG0144), TrmFO (COG1206), CmoB (COG0500), TapT (COG1187), TrmK (COG2384), TrmL (COG0219), TrmN6 (COG4123), TrmR (COG4122), Trm10 (COG2419), Trm14 (COG0116), Tyw3 (COG1590)
